One subsystem of Kluyveromyces_lactis (Yeast-Species-GEMs, models), a genome-scale metabolic model of Kluyveromyces lactis: 184 reactions and 18 genes (part 2 of 2).

- H2O + 1-phosphatidyl-1D-myo-inositol 4-phosphate (1-18:1, 2-16:1) → phosphate + 1-phosphatidyl-1D-myo-inositol (1-18:1, 2-16:1) in the endoplasmic reticulum membrane. PI 4-P phosphatase (1-18:1, 2-16:1), ER membrane (EC 3.1.3.-), encoded by SAC1 [Q6CV68_KLULA].
- H2O + 1-phosphatidyl-1D-myo-inositol 4-phosphate (1-16:0, 2-18:1) → phosphate + 1-phosphatidyl-1D-myo-inositol (1-16:0, 2-18:1) in the endoplasmic reticulum membrane. PI 4-P phosphatase (1-16:0, 2-18:1), ER membrane (EC 3.1.3.-), encoded by SAC1 [Q6CV68_KLULA].
- H2O + 1-phosphatidyl-1D-myo-inositol 4-phosphate (1-16:1, 2-18:1) → phosphate + 1-phosphatidyl-1D-myo-inositol (1-16:1, 2-18:1) in the endoplasmic reticulum membrane. PI 4-P phosphatase (1-16:1, 2-18:1), ER membrane (EC 3.1.3.-), encoded by SAC1 [Q6CV68_KLULA].
- H2O + 1-phosphatidyl-1D-myo-inositol 4-phosphate (1-18:0, 2-18:1) → phosphate + 1-phosphatidyl-1D-myo-inositol (1-18:0, 2-18:1) in the endoplasmic reticulum membrane. PI 4-P phosphatase (1-18:0, 2-18:1), ER membrane (EC 3.1.3.-), encoded by SAC1 [Q6CV68_KLULA].
- H2O + 1-phosphatidyl-1D-myo-inositol 4-phosphate (1-18:1, 2-18:1) → phosphate + 1-phosphatidyl-1D-myo-inositol (1-18:1, 2-18:1) in the endoplasmic reticulum membrane. PI 4-P phosphatase (1-18:1, 2-18:1), ER membrane (EC 3.1.3.-), encoded by SAC1 [Q6CV68_KLULA].
- H2O + 1-phosphatidyl-1D-myo-inositol 3,5-bisphosphate (1-16:0, 2-16:1) → 1-phosphatidyl-1D-myo-inositol 3-phosphate (1-16:0, 2-16:1) + phosphate in the cell envelope. PI 3,5-P2 phosphatase (1-16:0, 2-16:1), cell envelope (EC 3.1.3.-, 3.1.3.36), encoded by KLLA0_F23551g [Q6CIW0_KLULA] or INP53 [YOR109W].
- H2O + 1-phosphatidyl-1D-myo-inositol 3-phosphate (1-16:0, 2-16:1) → 1-phosphatidyl-1D-myo-inositol (1-16:0, 2-16:1) + phosphate in the cell envelope. PI 3-P phosphatase (1-16:0, 2-16:1), cell envelope (EC 3.1.3.-, 3.1.3.36), encoded by KLLA0_F23551g [Q6CIW0_KLULA] or INP53 [YOR109W].
- ATP + 1-phosphatidyl-1D-myo-inositol (1-16:0, 2-16:1) → H+ + ADP + 1-phosphatidyl-1D-myo-inositol 4-phosphate (1-16:0, 2-16:1) in the cell envelope. phosphatidylinositol 4-kinase (1-16:0, 2-16:1), cell envelope (EC 2.7.1.67), encoded by LSB6 [Q6CK27_KLULA] or STT4 [Q6CSW6_KLULA].
- ATP + 1-phosphatidyl-1D-myo-inositol 4-phosphate (1-16:0, 2-16:1) → H+ + ADP + 1-phosphatidyl-1D-myo-inositol 4,5-bisphosphate (1-16:0, 2-16:1) in the cell envelope. PI 4-P 5-kinase (1-16:0, 2-16:1), cell envelope (EC 2.7.1.68), encoded by MSS4 [Q6CY01_KLULA].
- 1-phosphatidyl-1D-myo-inositol 4,5-bisphosphate (1-16:0, 2-16:1) + H2O → 1-phosphatidyl-1D-myo-inositol 4-phosphate (1-16:0, 2-16:1) + phosphate in the cell envelope. PI 4,5-P2 phosphatase (1-16:0, 2-16:1), cell envelope (EC 3.1.3.-, 3.1.3.36), encoded by INP51 [YIL002C] or KLLA0_F23551g [Q6CIW0_KLULA] or INP53 [YOR109W].
- 1-phosphatidyl-1D-myo-inositol 4-phosphate (1-16:0, 2-16:1) + H2O → 1-phosphatidyl-1D-myo-inositol (1-16:0, 2-16:1) + phosphate in the cell envelope. PI 4-P phosphatase (1-16:0, 2-16:1), cell envelope (EC 3.1.3.-, 3.1.3.36), encoded by KLLA0_F23551g [Q6CIW0_KLULA] or INP53 [YOR109W].
- H2O + 1-phosphatidyl-1D-myo-inositol 3,5-bisphosphate (1-16:1, 2-16:1) → phosphate + 1-phosphatidyl-1D-myo-inositol 3-phosphate (1-16:1, 2-16:1) in the cell envelope. PI 3,5-P2 phosphatase (1-16:1, 2-16:1), cell envelope (EC 3.1.3.-, 3.1.3.36), encoded by KLLA0_F23551g [Q6CIW0_KLULA] or INP53 [YOR109W].
- H2O + 1-phosphatidyl-1D-myo-inositol 3-phosphate (1-16:1, 2-16:1) → 1-phosphatidyl-1D-myo-inositol (1-16:1, 2-16:1) + phosphate in the cell envelope. PI 3-P phosphatase (1-16:1, 2-16:1), cell envelope (EC 3.1.3.-, 3.1.3.36), encoded by KLLA0_F23551g [Q6CIW0_KLULA] or INP53 [YOR109W].
- ATP + 1-phosphatidyl-1D-myo-inositol (1-16:1, 2-16:1) → H+ + ADP + 1-phosphatidyl-1D-myo-inositol 4-phosphate (1-16:1, 2-16:1) in the cell envelope. phosphatidylinositol 4-kinase (1-16:1, 2-16:1), cell envelope (EC 2.7.1.67), encoded by LSB6 [Q6CK27_KLULA] or STT4 [Q6CSW6_KLULA].
- ATP + 1-phosphatidyl-1D-myo-inositol 4-phosphate (1-16:1, 2-16:1) → H+ + ADP + 1-phosphatidyl-1D-myo-inositol 4,5-bisphosphate (1-16:1, 2-16:1) in the cell envelope. PI 4-P 5-kinase (1-16:1, 2-16:1), cell envelope (EC 2.7.1.68), encoded by MSS4 [Q6CY01_KLULA].
- 1-phosphatidyl-1D-myo-inositol 4,5-bisphosphate (1-16:1, 2-16:1) + H2O → 1-phosphatidyl-1D-myo-inositol 4-phosphate (1-16:1, 2-16:1) + phosphate in the cell envelope. PI 4,5-P2 phosphatase (1-16:1, 2-16:1), cell envelope (EC 3.1.3.-, 3.1.3.36), encoded by INP51 [YIL002C] or KLLA0_F23551g [Q6CIW0_KLULA] or INP53 [YOR109W].
- 1-phosphatidyl-1D-myo-inositol 4-phosphate (1-16:1, 2-16:1) + H2O → 1-phosphatidyl-1D-myo-inositol (1-16:1, 2-16:1) + phosphate in the cell envelope. PI 4-P phosphatase (1-16:1, 2-16:1), cell envelope (EC 3.1.3.-, 3.1.3.36), encoded by KLLA0_F23551g [Q6CIW0_KLULA] or INP53 [YOR109W].
- H2O + 1-phosphatidyl-1D-myo-inositol 3,5-bisphosphate (1-18:0, 2-16:1) → phosphate + 1-phosphatidyl-1D-myo-inositol 3-phosphate (1-18:0, 2-16:1) in the cell envelope. PI 3,5-P2 phosphatase (1-18:0, 2-16:1), cell envelope (EC 3.1.3.-, 3.1.3.36), encoded by KLLA0_F23551g [Q6CIW0_KLULA] or INP53 [YOR109W].
- H2O + 1-phosphatidyl-1D-myo-inositol 3-phosphate (1-18:0, 2-16:1) → 1-phosphatidyl-1D-myo-inositol (1-18:0, 2-16:1) + phosphate in the cell envelope. PI 3-P phosphatase (1-18:0, 2-16:1), cell envelope (EC 3.1.3.-, 3.1.3.36), encoded by KLLA0_F23551g [Q6CIW0_KLULA] or INP53 [YOR109W].
- ATP + 1-phosphatidyl-1D-myo-inositol (1-18:0, 2-16:1) → H+ + ADP + 1-phosphatidyl-1D-myo-inositol 4-phosphate (1-18:0, 2-16:1) in the cell envelope. phosphatidylinositol 4-kinase (1-18:0, 2-16:1), cell envelope (EC 2.7.1.67), encoded by LSB6 [Q6CK27_KLULA] or STT4 [Q6CSW6_KLULA].
- ATP + 1-phosphatidyl-1D-myo-inositol 4-phosphate (1-18:0, 2-16:1) → H+ + ADP + 1-phosphatidyl-1D-myo-inositol 4,5-bisphosphate (1-18:0, 2-16:1) in the cell envelope. PI 4-P 5-kinase (1-18:0, 2-16:1), cell envelope (EC 2.7.1.68), encoded by MSS4 [Q6CY01_KLULA].
- 1-phosphatidyl-1D-myo-inositol 4,5-bisphosphate (1-18:0, 2-16:1) + H2O → 1-phosphatidyl-1D-myo-inositol 4-phosphate (1-18:0, 2-16:1) + phosphate in the cell envelope. PI 4,5-P2 phosphatase (1-18:0, 2-16:1), cell envelope (EC 3.1.3.-, 3.1.3.36), encoded by INP51 [YIL002C] or KLLA0_F23551g [Q6CIW0_KLULA] or INP53 [YOR109W].
- 1-phosphatidyl-1D-myo-inositol 4-phosphate (1-18:0, 2-16:1) + H2O → 1-phosphatidyl-1D-myo-inositol (1-18:0, 2-16:1) + phosphate in the cell envelope. PI 4-P phosphatase (1-18:0, 2-16:1), cell envelope (EC 3.1.3.-, 3.1.3.36), encoded by KLLA0_F23551g [Q6CIW0_KLULA] or INP53 [YOR109W].
- H2O + 1-phosphatidyl-1D-myo-inositol 3,5-bisphosphate (1-18:1, 2-16:1) → phosphate + 1-phosphatidyl-1D-myo-inositol 3-phosphate (1-18:1, 2-16:1) in the cell envelope. PI 3,5-P2 phosphatase (1-18:1, 2-16:1), cell envelope (EC 3.1.3.-, 3.1.3.36), encoded by KLLA0_F23551g [Q6CIW0_KLULA] or INP53 [YOR109W].
- H2O + 1-phosphatidyl-1D-myo-inositol 3-phosphate (1-18:1, 2-16:1) → 1-phosphatidyl-1D-myo-inositol (1-18:1, 2-16:1) + phosphate in the cell envelope. PI 3-P phosphatase (1-18:1, 2-16:1), cell envelope (EC 3.1.3.-, 3.1.3.36), encoded by KLLA0_F23551g [Q6CIW0_KLULA] or INP53 [YOR109W].
- ATP + 1-phosphatidyl-1D-myo-inositol (1-18:1, 2-16:1) → H+ + ADP + 1-phosphatidyl-1D-myo-inositol 4-phosphate (1-18:1, 2-16:1) in the cell envelope. phosphatidylinositol 4-kinase (1-18:1, 2-16:1), cell envelope (EC 2.7.1.67), encoded by LSB6 [Q6CK27_KLULA] or STT4 [Q6CSW6_KLULA].
- ATP + 1-phosphatidyl-1D-myo-inositol 4-phosphate (1-18:1, 2-16:1) → H+ + ADP + 1-phosphatidyl-1D-myo-inositol 4,5-bisphosphate (1-18:1, 2-16:1) in the cell envelope. PI 4-P 5-kinase (1-18:1, 2-16:1), cell envelope (EC 2.7.1.68), encoded by MSS4 [Q6CY01_KLULA].
- 1-phosphatidyl-1D-myo-inositol 4,5-bisphosphate (1-18:1, 2-16:1) + H2O → 1-phosphatidyl-1D-myo-inositol 4-phosphate (1-18:1, 2-16:1) + phosphate in the cell envelope. PI 4,5-P2 phosphatase (1-18:1, 2-16:1), cell envelope (EC 3.1.3.-, 3.1.3.36), encoded by INP51 [YIL002C] or KLLA0_F23551g [Q6CIW0_KLULA] or INP53 [YOR109W].
- 1-phosphatidyl-1D-myo-inositol 4-phosphate (1-18:1, 2-16:1) + H2O → 1-phosphatidyl-1D-myo-inositol (1-18:1, 2-16:1) + phosphate in the cell envelope. PI 4-P phosphatase (1-18:1, 2-16:1), cell envelope (EC 3.1.3.-, 3.1.3.36), encoded by KLLA0_F23551g [Q6CIW0_KLULA] or INP53 [YOR109W].
- H2O + 1-phosphatidyl-1D-myo-inositol 3,5-bisphosphate (1-16:0, 2-18:1) → phosphate + 1-phosphatidyl-1D-myo-inositol 3-phosphate (1-16:0, 2-18:1) in the cell envelope. PI 3,5-P2 phosphatase (1-16:0, 2-18:1), cell envelope (EC 3.1.3.-, 3.1.3.36), encoded by KLLA0_F23551g [Q6CIW0_KLULA] or INP53 [YOR109W].
- H2O + 1-phosphatidyl-1D-myo-inositol 3-phosphate (1-16:0, 2-18:1) → 1-phosphatidyl-1D-myo-inositol (1-16:0, 2-18:1) + phosphate in the cell envelope. PI 3-P phosphatase (1-16:0, 2-18:1), cell envelope (EC 3.1.3.-, 3.1.3.36), encoded by KLLA0_F23551g [Q6CIW0_KLULA] or INP53 [YOR109W].
- ATP + 1-phosphatidyl-1D-myo-inositol (1-16:0, 2-18:1) → H+ + ADP + 1-phosphatidyl-1D-myo-inositol 4-phosphate (1-16:0, 2-18:1) in the cell envelope. phosphatidylinositol 4-kinase (1-16:0, 2-18:1), cell envelope (EC 2.7.1.67), encoded by LSB6 [Q6CK27_KLULA] or STT4 [Q6CSW6_KLULA].
- ATP + 1-phosphatidyl-1D-myo-inositol 4-phosphate (1-16:0, 2-18:1) → H+ + ADP + 1-phosphatidyl-1D-myo-inositol 4,5-bisphosphate (1-16:0, 2-18:1) in the cell envelope. PI 4-P 5-kinase (1-16:0, 2-18:1), cell envelope (EC 2.7.1.68), encoded by MSS4 [Q6CY01_KLULA].
- 1-phosphatidyl-1D-myo-inositol 4,5-bisphosphate (1-16:0, 2-18:1) + H2O → 1-phosphatidyl-1D-myo-inositol 4-phosphate (1-16:0, 2-18:1) + phosphate in the cell envelope. PI 4,5-P2 phosphatase (1-16:0, 2-18:1), cell envelope (EC 3.1.3.-, 3.1.3.36), encoded by INP51 [YIL002C] or KLLA0_F23551g [Q6CIW0_KLULA] or INP53 [YOR109W].
- 1-phosphatidyl-1D-myo-inositol 4-phosphate (1-16:0, 2-18:1) + H2O → 1-phosphatidyl-1D-myo-inositol (1-16:0, 2-18:1) + phosphate in the cell envelope. PI 4-P phosphatase (1-16:0, 2-18:1), cell envelope (EC 3.1.3.-, 3.1.3.36), encoded by KLLA0_F23551g [Q6CIW0_KLULA] or INP53 [YOR109W].
- H2O + 1-phosphatidyl-1D-myo-inositol 3,5-bisphosphate (1-16:1, 2-18:1) → phosphate + 1-phosphatidyl-1D-myo-inositol 3-phosphate (1-16:1, 2-18:1) in the cell envelope. PI 3,5-P2 phosphatase (1-16:1, 2-18:1), cell envelope (EC 3.1.3.-, 3.1.3.36), encoded by KLLA0_F23551g [Q6CIW0_KLULA] or INP53 [YOR109W].
- H2O + 1-phosphatidyl-1D-myo-inositol 3-phosphate (1-16:1, 2-18:1) → 1-phosphatidyl-1D-myo-inositol (1-16:1, 2-18:1) + phosphate in the cell envelope. PI 3-P phosphatase (1-16:1, 2-18:1), cell envelope (EC 3.1.3.-, 3.1.3.36), encoded by KLLA0_F23551g [Q6CIW0_KLULA] or INP53 [YOR109W].
- ATP + 1-phosphatidyl-1D-myo-inositol (1-16:1, 2-18:1) → H+ + ADP + 1-phosphatidyl-1D-myo-inositol 4-phosphate (1-16:1, 2-18:1) in the cell envelope. phosphatidylinositol 4-kinase (1-16:1, 2-18:1), cell envelope (EC 2.7.1.67), encoded by LSB6 [Q6CK27_KLULA] or STT4 [Q6CSW6_KLULA].
- ATP + 1-phosphatidyl-1D-myo-inositol 4-phosphate (1-16:1, 2-18:1) → H+ + ADP + 1-phosphatidyl-1D-myo-inositol 4,5-bisphosphate (1-16:1, 2-18:1) in the cell envelope. PI 4-P 5-kinase (1-16:1, 2-18:1), cell envelope (EC 2.7.1.68), encoded by MSS4 [Q6CY01_KLULA].
- 1-phosphatidyl-1D-myo-inositol 4,5-bisphosphate (1-16:1, 2-18:1) + H2O → 1-phosphatidyl-1D-myo-inositol 4-phosphate (1-16:1, 2-18:1) + phosphate in the cell envelope. PI 4,5-P2 phosphatase (1-16:1, 2-18:1), cell envelope (EC 3.1.3.-, 3.1.3.36), encoded by INP51 [YIL002C] or KLLA0_F23551g [Q6CIW0_KLULA] or INP53 [YOR109W].
- 1-phosphatidyl-1D-myo-inositol 4-phosphate (1-16:1, 2-18:1) + H2O → 1-phosphatidyl-1D-myo-inositol (1-16:1, 2-18:1) + phosphate in the cell envelope. PI 4-P phosphatase (1-16:1, 2-18:1), cell envelope (EC 3.1.3.-, 3.1.3.36), encoded by KLLA0_F23551g [Q6CIW0_KLULA] or INP53 [YOR109W].
- H2O + 1-phosphatidyl-1D-myo-inositol 3,5-bisphosphate (1-18:0, 2-18:1) → phosphate + 1-phosphatidyl-1D-myo-inositol 3-phosphate (1-18:0, 2-18:1) in the cell envelope. PI 3,5-P2 phosphatase (1-18:0, 2-18:1), cell envelope (EC 3.1.3.-, 3.1.3.36), encoded by KLLA0_F23551g [Q6CIW0_KLULA] or INP53 [YOR109W].
- H2O + 1-phosphatidyl-1D-myo-inositol 3-phosphate (1-18:0, 2-18:1) → 1-phosphatidyl-1D-myo-inositol (1-18:0, 2-18:1) + phosphate in the cell envelope. PI 3-P phosphatase (1-18:0, 2-18:1), cell envelope (EC 3.1.3.-, 3.1.3.36), encoded by KLLA0_F23551g [Q6CIW0_KLULA] or INP53 [YOR109W].
- ATP + 1-phosphatidyl-1D-myo-inositol (1-18:0, 2-18:1) → H+ + ADP + 1-phosphatidyl-1D-myo-inositol 4-phosphate (1-18:0, 2-18:1) in the cell envelope. phosphatidylinositol 4-kinase (1-18:0, 2-18:1), cell envelope (EC 2.7.1.67), encoded by LSB6 [Q6CK27_KLULA] or STT4 [Q6CSW6_KLULA].
- ATP + 1-phosphatidyl-1D-myo-inositol 4-phosphate (1-18:0, 2-18:1) → H+ + ADP + 1-phosphatidyl-1D-myo-inositol 4,5-bisphosphate (1-18:0, 2-18:1) in the cell envelope. PI 4-P 5-kinase (1-18:0, 2-18:1), cell envelope (EC 2.7.1.68), encoded by MSS4 [Q6CY01_KLULA].
- 1-phosphatidyl-1D-myo-inositol 4,5-bisphosphate (1-18:0, 2-18:1) + H2O → 1-phosphatidyl-1D-myo-inositol 4-phosphate (1-18:0, 2-18:1) + phosphate in the cell envelope. PI 4,5-P2 phosphatase (1-18:0, 2-18:1), cell envelope (EC 3.1.3.-, 3.1.3.36), encoded by INP51 [YIL002C] or KLLA0_F23551g [Q6CIW0_KLULA] or INP53 [YOR109W].
- 1-phosphatidyl-1D-myo-inositol 4-phosphate (1-18:0, 2-18:1) + H2O → 1-phosphatidyl-1D-myo-inositol (1-18:0, 2-18:1) + phosphate in the cell envelope. PI 4-P phosphatase (1-18:0, 2-18:1), cell envelope (EC 3.1.3.-, 3.1.3.36), encoded by KLLA0_F23551g [Q6CIW0_KLULA] or INP53 [YOR109W].
- H2O + 1-phosphatidyl-1D-myo-inositol 3,5-bisphosphate (1-18:1, 2-18:1) → phosphate + 1-phosphatidyl-1D-myo-inositol 3-phosphate (1-18:1, 2-18:1) in the cell envelope. PI 3,5-P2 phosphatase (1-18:1, 2-18:1), cell envelope (EC 3.1.3.-, 3.1.3.36), encoded by KLLA0_F23551g [Q6CIW0_KLULA] or INP53 [YOR109W].
- H2O + 1-phosphatidyl-1D-myo-inositol 3-phosphate (1-18:1, 2-18:1) → 1-phosphatidyl-1D-myo-inositol (1-18:1, 2-18:1) + phosphate in the cell envelope. PI 3-P phosphatase (1-18:1, 2-18:1), cell envelope (EC 3.1.3.-, 3.1.3.36), encoded by KLLA0_F23551g [Q6CIW0_KLULA] or INP53 [YOR109W].
- ATP + 1-phosphatidyl-1D-myo-inositol (1-18:1, 2-18:1) → H+ + ADP + 1-phosphatidyl-1D-myo-inositol 4-phosphate (1-18:1, 2-18:1) in the cell envelope. phosphatidylinositol 4-kinase (1-18:1, 2-18:1), cell envelope (EC 2.7.1.67), encoded by LSB6 [Q6CK27_KLULA] or STT4 [Q6CSW6_KLULA].
- ATP + 1-phosphatidyl-1D-myo-inositol 4-phosphate (1-18:1, 2-18:1) → H+ + ADP + 1-phosphatidyl-1D-myo-inositol 4,5-bisphosphate (1-18:1, 2-18:1) in the cell envelope. PI 4-P 5-kinase (1-18:1, 2-18:1), cell envelope (EC 2.7.1.68), encoded by MSS4 [Q6CY01_KLULA].
- 1-phosphatidyl-1D-myo-inositol 4,5-bisphosphate (1-18:1, 2-18:1) + H2O → 1-phosphatidyl-1D-myo-inositol 4-phosphate (1-18:1, 2-18:1) + phosphate in the cell envelope. PI 4,5-P2 phosphatase (1-18:1, 2-18:1), cell envelope (EC 3.1.3.-, 3.1.3.36), encoded by INP51 [YIL002C] or KLLA0_F23551g [Q6CIW0_KLULA] or INP53 [YOR109W].
- 1-phosphatidyl-1D-myo-inositol 4-phosphate (1-18:1, 2-18:1) + H2O → 1-phosphatidyl-1D-myo-inositol (1-18:1, 2-18:1) + phosphate in the cell envelope. PI 4-P phosphatase (1-18:1, 2-18:1), cell envelope (EC 3.1.3.-, 3.1.3.36), encoded by KLLA0_F23551g [Q6CIW0_KLULA] or INP53 [YOR109W].
- H2O + 1-phosphatidyl-1D-myo-inositol 3,5-bisphosphate (1-16:0, 2-16:1) → phosphate + 1-phosphatidyl-1D-myo-inositol 3-phosphate (1-16:0, 2-16:1) in the cytoplasm. PI 3,5-P2 phosphatase (1-16:0, 2-16:1), cytoplasm (EC 3.1.3.-, 3.1.3.36), encoded by KLLA0_F23551g [Q6CIW0_KLULA] or INP53 [YOR109W].
- H2O + 1-phosphatidyl-1D-myo-inositol 3-phosphate (1-16:0, 2-16:1) → phosphate + 1-phosphatidyl-1D-myo-inositol (1-16:0, 2-16:1) in the cytoplasm. PI 3-P phosphatase (1-16:0, 2-16:1), cytoplasm (EC 3.1.3.-, 3.1.3.36, 3.1.3.64), encoded by YMR1 [Q6CPC9_KLULA] or KLLA0_F23551g [Q6CIW0_KLULA] or INP53 [YOR109W].
- H2O + 1-phosphatidyl-1D-myo-inositol 3,5-bisphosphate (1-16:1, 2-16:1) → phosphate + 1-phosphatidyl-1D-myo-inositol 3-phosphate (1-16:1, 2-16:1) in the cytoplasm. PI 3,5-P2 phosphatase (1-16:1, 2-16:1), cytoplasm (EC 3.1.3.-, 3.1.3.36), encoded by KLLA0_F23551g [Q6CIW0_KLULA] or INP53 [YOR109W].
- H2O + 1-phosphatidyl-1D-myo-inositol 3-phosphate (1-16:1, 2-16:1) → phosphate + 1-phosphatidyl-1D-myo-inositol (1-16:1, 2-16:1) in the cytoplasm. PI 3-P phosphatase (1-16:1, 2-16:1), cytoplasm (EC 3.1.3.-, 3.1.3.36, 3.1.3.64), encoded by YMR1 [Q6CPC9_KLULA] or KLLA0_F23551g [Q6CIW0_KLULA] or INP53 [YOR109W].
- H2O + 1-phosphatidyl-1D-myo-inositol 3,5-bisphosphate (1-18:0, 2-16:1) → phosphate + 1-phosphatidyl-1D-myo-inositol 3-phosphate (1-18:0, 2-16:1) in the cytoplasm. PI 3,5-P2 phosphatase (1-18:0, 2-16:1), cytoplasm (EC 3.1.3.-, 3.1.3.36), encoded by KLLA0_F23551g [Q6CIW0_KLULA] or INP53 [YOR109W].
- H2O + 1-phosphatidyl-1D-myo-inositol 3-phosphate (1-18:0, 2-16:1) → phosphate + 1-phosphatidyl-1D-myo-inositol (1-18:0, 2-16:1) in the cytoplasm. PI 3-P phosphatase (1-18:0, 2-16:1), cytoplasm (EC 3.1.3.-, 3.1.3.36, 3.1.3.64), encoded by YMR1 [Q6CPC9_KLULA] or KLLA0_F23551g [Q6CIW0_KLULA] or INP53 [YOR109W].
- H2O + 1-phosphatidyl-1D-myo-inositol 3,5-bisphosphate (1-18:1, 2-16:1) → phosphate + 1-phosphatidyl-1D-myo-inositol 3-phosphate (1-18:1, 2-16:1) in the cytoplasm. PI 3,5-P2 phosphatase (1-18:1, 2-16:1), cytoplasm (EC 3.1.3.-, 3.1.3.36), encoded by KLLA0_F23551g [Q6CIW0_KLULA] or INP53 [YOR109W].
- H2O + 1-phosphatidyl-1D-myo-inositol 3-phosphate (1-18:1, 2-16:1) → phosphate + 1-phosphatidyl-1D-myo-inositol (1-18:1, 2-16:1) in the cytoplasm. PI 3-P phosphatase (1-18:1, 2-16:1), cytoplasm (EC 3.1.3.-, 3.1.3.36, 3.1.3.64), encoded by YMR1 [Q6CPC9_KLULA] or KLLA0_F23551g [Q6CIW0_KLULA] or INP53 [YOR109W].
- H2O + 1-phosphatidyl-1D-myo-inositol 3,5-bisphosphate (1-16:0, 2-18:1) → phosphate + 1-phosphatidyl-1D-myo-inositol 3-phosphate (1-16:0, 2-18:1) in the cytoplasm. PI 3,5-P2 phosphatase (1-16:0, 2-18:1), cytoplasm (EC 3.1.3.-, 3.1.3.36), encoded by KLLA0_F23551g [Q6CIW0_KLULA] or INP53 [YOR109W].
- H2O + 1-phosphatidyl-1D-myo-inositol 3-phosphate (1-16:0, 2-18:1) → phosphate + 1-phosphatidyl-1D-myo-inositol (1-16:0, 2-18:1) in the cytoplasm. PI 3-P phosphatase (1-16:0, 2-18:1), cytoplasm (EC 3.1.3.-, 3.1.3.36, 3.1.3.64), encoded by YMR1 [Q6CPC9_KLULA] or KLLA0_F23551g [Q6CIW0_KLULA] or INP53 [YOR109W].
- H2O + 1-phosphatidyl-1D-myo-inositol 3,5-bisphosphate (1-16:1, 2-18:1) → phosphate + 1-phosphatidyl-1D-myo-inositol 3-phosphate (1-16:1, 2-18:1) in the cytoplasm. PI 3,5-P2 phosphatase (1-16:1, 2-18:1), cytoplasm (EC 3.1.3.-, 3.1.3.36), encoded by KLLA0_F23551g [Q6CIW0_KLULA] or INP53 [YOR109W].
- H2O + 1-phosphatidyl-1D-myo-inositol 3-phosphate (1-16:1, 2-18:1) → phosphate + 1-phosphatidyl-1D-myo-inositol (1-16:1, 2-18:1) in the cytoplasm. PI 3-P phosphatase (1-16:1, 2-18:1), cytoplasm (EC 3.1.3.-, 3.1.3.36, 3.1.3.64), encoded by YMR1 [Q6CPC9_KLULA] or KLLA0_F23551g [Q6CIW0_KLULA] or INP53 [YOR109W].
- H2O + 1-phosphatidyl-1D-myo-inositol 3,5-bisphosphate (1-18:0, 2-18:1) → phosphate + 1-phosphatidyl-1D-myo-inositol 3-phosphate (1-18:0, 2-18:1) in the cytoplasm. PI 3,5-P2 phosphatase (1-18:0, 2-18:1), cytoplasm (EC 3.1.3.-, 3.1.3.36), encoded by KLLA0_F23551g [Q6CIW0_KLULA] or INP53 [YOR109W].
- H2O + 1-phosphatidyl-1D-myo-inositol 3-phosphate (1-18:0, 2-18:1) → phosphate + 1-phosphatidyl-1D-myo-inositol (1-18:0, 2-18:1) in the cytoplasm. PI 3-P phosphatase (1-18:0, 2-18:1), cytoplasm (EC 3.1.3.-, 3.1.3.36, 3.1.3.64), encoded by YMR1 [Q6CPC9_KLULA] or KLLA0_F23551g [Q6CIW0_KLULA] or INP53 [YOR109W].
- H2O + 1-phosphatidyl-1D-myo-inositol 3,5-bisphosphate (1-18:1, 2-18:1) → phosphate + 1-phosphatidyl-1D-myo-inositol 3-phosphate (1-18:1, 2-18:1) in the cytoplasm. PI 3,5-P2 phosphatase (1-18:1, 2-18:1), cytoplasm (EC 3.1.3.-, 3.1.3.36), encoded by KLLA0_F23551g [Q6CIW0_KLULA] or INP53 [YOR109W].
- H2O + 1-phosphatidyl-1D-myo-inositol 3-phosphate (1-18:1, 2-18:1) → phosphate + 1-phosphatidyl-1D-myo-inositol (1-18:1, 2-18:1) in the cytoplasm. PI 3-P phosphatase (1-18:1, 2-18:1), cytoplasm (EC 3.1.3.-, 3.1.3.36, 3.1.3.64), encoded by YMR1 [Q6CPC9_KLULA] or KLLA0_F23551g [Q6CIW0_KLULA] or INP53 [YOR109W].
- H2O + 1-phosphatidyl-1D-myo-inositol 4,5-bisphosphate (1-16:0, 2-16:1) → phosphate + 1-phosphatidyl-1D-myo-inositol 4-phosphate (1-16:0, 2-16:1) in the cytoplasm. PI 4,5-P2 phosphatase (1-16:0, 2-16:1), cytoplasm (EC 3.1.3.-, 3.1.3.36), encoded by INP51 [YIL002C] or KLLA0_F23551g [Q6CIW0_KLULA] or INP53 [YOR109W].
- H2O + 1-phosphatidyl-1D-myo-inositol 4-phosphate (1-16:0, 2-16:1) → phosphate + 1-phosphatidyl-1D-myo-inositol (1-16:0, 2-16:1) in the cytoplasm. PI 4-P phosphatase (1-16:0, 2-16:1), cytoplasm (EC 3.1.3.-, 3.1.3.36), encoded by KLLA0_F23551g [Q6CIW0_KLULA] or INP53 [YOR109W].
- H2O + 1-phosphatidyl-1D-myo-inositol 4,5-bisphosphate (1-16:1, 2-16:1) → phosphate + 1-phosphatidyl-1D-myo-inositol 4-phosphate (1-16:1, 2-16:1) in the cytoplasm. PI 4,5-P2 phosphatase (1-16:1, 2-16:1), cytoplasm (EC 3.1.3.-, 3.1.3.36), encoded by INP51 [YIL002C] or KLLA0_F23551g [Q6CIW0_KLULA] or INP53 [YOR109W].
- H2O + 1-phosphatidyl-1D-myo-inositol 4-phosphate (1-16:1, 2-16:1) → phosphate + 1-phosphatidyl-1D-myo-inositol (1-16:1, 2-16:1) in the cytoplasm. PI 4-P phosphatase (1-16:1, 2-16:1), cytoplasm (EC 3.1.3.-, 3.1.3.36), encoded by KLLA0_F23551g [Q6CIW0_KLULA] or INP53 [YOR109W].
- H2O + 1-phosphatidyl-1D-myo-inositol 4,5-bisphosphate (1-18:0, 2-16:1) → phosphate + 1-phosphatidyl-1D-myo-inositol 4-phosphate (1-18:0, 2-16:1) in the cytoplasm. PI 4,5-P2 phosphatase (1-18:0, 2-16:1), cytoplasm (EC 3.1.3.-, 3.1.3.36), encoded by INP51 [YIL002C] or KLLA0_F23551g [Q6CIW0_KLULA] or INP53 [YOR109W].
- H2O + 1-phosphatidyl-1D-myo-inositol 4-phosphate (1-18:0, 2-16:1) → phosphate + 1-phosphatidyl-1D-myo-inositol (1-18:0, 2-16:1) in the cytoplasm. PI 4-P phosphatase (1-18:0, 2-16:1), cytoplasm (EC 3.1.3.-, 3.1.3.36), encoded by KLLA0_F23551g [Q6CIW0_KLULA] or INP53 [YOR109W].
- H2O + 1-phosphatidyl-1D-myo-inositol 4,5-bisphosphate (1-18:1, 2-16:1) → phosphate + 1-phosphatidyl-1D-myo-inositol 4-phosphate (1-18:1, 2-16:1) in the cytoplasm. PI 4,5-P2 phosphatase (1-18:1, 2-16:1), cytoplasm (EC 3.1.3.-, 3.1.3.36), encoded by INP51 [YIL002C] or KLLA0_F23551g [Q6CIW0_KLULA] or INP53 [YOR109W].
- H2O + 1-phosphatidyl-1D-myo-inositol 4-phosphate (1-18:1, 2-16:1) → phosphate + 1-phosphatidyl-1D-myo-inositol (1-18:1, 2-16:1) in the cytoplasm. PI 4-P phosphatase (1-18:1, 2-16:1), cytoplasm (EC 3.1.3.-, 3.1.3.36), encoded by KLLA0_F23551g [Q6CIW0_KLULA] or INP53 [YOR109W].
- H2O + 1-phosphatidyl-1D-myo-inositol 4,5-bisphosphate (1-16:0, 2-18:1) → phosphate + 1-phosphatidyl-1D-myo-inositol 4-phosphate (1-16:0, 2-18:1) in the cytoplasm. PI 4,5-P2 phosphatase (1-16:0, 2-18:1), cytoplasm (EC 3.1.3.-, 3.1.3.36), encoded by INP51 [YIL002C] or KLLA0_F23551g [Q6CIW0_KLULA] or INP53 [YOR109W].
- H2O + 1-phosphatidyl-1D-myo-inositol 4-phosphate (1-16:0, 2-18:1) → phosphate + 1-phosphatidyl-1D-myo-inositol (1-16:0, 2-18:1) in the cytoplasm. PI 4-P phosphatase (1-16:0, 2-18:1), cytoplasm (EC 3.1.3.-, 3.1.3.36), encoded by KLLA0_F23551g [Q6CIW0_KLULA] or INP53 [YOR109W].
- H2O + 1-phosphatidyl-1D-myo-inositol 4,5-bisphosphate (1-16:1, 2-18:1) → phosphate + 1-phosphatidyl-1D-myo-inositol 4-phosphate (1-16:1, 2-18:1) in the cytoplasm. PI 4,5-P2 phosphatase (1-16:1, 2-18:1), cytoplasm (EC 3.1.3.-, 3.1.3.36), encoded by INP51 [YIL002C] or KLLA0_F23551g [Q6CIW0_KLULA] or INP53 [YOR109W].
- H2O + 1-phosphatidyl-1D-myo-inositol 4-phosphate (1-16:1, 2-18:1) → phosphate + 1-phosphatidyl-1D-myo-inositol (1-16:1, 2-18:1) in the cytoplasm. PI 4-P phosphatase (1-16:1, 2-18:1), cytoplasm (EC 3.1.3.-, 3.1.3.36), encoded by KLLA0_F23551g [Q6CIW0_KLULA] or INP53 [YOR109W].
- H2O + 1-phosphatidyl-1D-myo-inositol 4,5-bisphosphate (1-18:0, 2-18:1) → phosphate + 1-phosphatidyl-1D-myo-inositol 4-phosphate (1-18:0, 2-18:1) in the cytoplasm. PI 4,5-P2 phosphatase (1-18:0, 2-18:1), cytoplasm (EC 3.1.3.-, 3.1.3.36), encoded by INP51 [YIL002C] or KLLA0_F23551g [Q6CIW0_KLULA] or INP53 [YOR109W].
- H2O + 1-phosphatidyl-1D-myo-inositol 4-phosphate (1-18:0, 2-18:1) → phosphate + 1-phosphatidyl-1D-myo-inositol (1-18:0, 2-18:1) in the cytoplasm. PI 4-P phosphatase (1-18:0, 2-18:1), cytoplasm (EC 3.1.3.-, 3.1.3.36), encoded by KLLA0_F23551g [Q6CIW0_KLULA] or INP53 [YOR109W].
- H2O + 1-phosphatidyl-1D-myo-inositol 4,5-bisphosphate (1-18:1, 2-18:1) → phosphate + 1-phosphatidyl-1D-myo-inositol 4-phosphate (1-18:1, 2-18:1) in the cytoplasm. PI 4,5-P2 phosphatase (1-18:1, 2-18:1), cytoplasm (EC 3.1.3.-, 3.1.3.36), encoded by INP51 [YIL002C] or KLLA0_F23551g [Q6CIW0_KLULA] or INP53 [YOR109W].
- H2O + 1-phosphatidyl-1D-myo-inositol 4-phosphate (1-18:1, 2-18:1) → phosphate + 1-phosphatidyl-1D-myo-inositol (1-18:1, 2-18:1) in the cytoplasm. PI 4-P phosphatase (1-18:1, 2-18:1), cytoplasm (EC 3.1.3.-, 3.1.3.36), encoded by KLLA0_F23551g [Q6CIW0_KLULA] or INP53 [YOR109W].

Subsystem: Inositol phosphate metabolism